Nucleotides and nucleic acids in Halobacillus massiliensis Marseille P3554
Subsystem of EMBL GEMs Halobacillus massiliensis Marseille P3554, a genome-scale metabolic model of Halobacillus massiliensis Marseille P3554. It holds 9 reactions and 7 genes.
The model file names no subsystems; reactions are grouped by the subsystem or pathway that their identifiers have in BiGG, VMH, KEGG or MetaCyc, so a group may be only a fragment of its pathway.

reaction | equation | compartment | EC | gene rule | PMID
Deoxycytidine kinase | ATP + Deoxycytidine → ADP + DCMP + H+ | cytosol | 2.7.1.145, 2.7.1.213, 2.7.1.74 | WP_082231949.1 | -
Deoxyinosine kinase | ATP + Deoxyinosine → ADP + DIMP | cytosol | - | WP_082231948.1 | -
NAD kinase  GTP | GTP + NAD+ → GDP + H+ + NADP+ | cytosol | 2.7.1.23 | WP_082234635.1 | -
NAD kinase  dATP | DATP + NAD+ → DADP + H+ + NADP+ | cytosol | 2.7.1.23 | WP_082234635.1 | -
NAD kinase  dGTP | DGTP + NAD+ → DGDP + H+ + NADP+ | cytosol | 2.7.1.23 | WP_082234635.1 | -
NAD kinase  dCTP | DCTP + NAD+ → DCDP + H+ + NADP+ | cytosol | 2.7.1.23 | WP_082234635.1 | -
NAD kinase  dTTP | DTTP + NAD+ → DTDP + H+ + NADP+ | cytosol | 2.7.1.23 | WP_082234635.1 | -
Phosphoribosylformylglycinamidine synthase | ATP + N2-Formyl-N1-(5-phospho-D-ribosyl)glycinamide + L-Glutamine + H2O → ADP + 2-(Formamido)-N1-(5-phospho-D-ribosyl)acetamidine + L-Glutamate + 2 H+ + Phosphate | cytosol | 6.3.5.3 | WP_082235212.1 and WP_082235213.1 and WP_082235214.1 | -
Phosphoribosylaminoimidazole synthetase | ATP + 2-(Formamido)-N1-(5-phospho-D-ribosyl)acetamidine → ADP + 5-amino-1-(5-phospho-D-ribosyl)imidazole + H+ + Phosphate | cytosol | 6.3.3.1 | WP_082235210.1 | -

Genes: WP_082231949.1, WP_082231948.1, WP_082234635.1, WP_082235210.1, WP_082235212.1, WP_082235213.1, WP_082235214.1